Pathway: Glutathione metabolism - Pseudoxanthomonas spadix
KEGG pathway psd00480
Organism: Pseudoxanthomonas spadix (Prokaryotes > Bacteria > other Gammaproteobacteria > Pseudoxanthomonas)
Projected from a reference pathway through KEGG orthologs, so not all of it need apply to this organism.
Class: Metabolism > Metabolism of other amino acids

## Glutathione biosynthesis, glutamate => glutathione (module M00118, complete in this genome)
1) L-Glutamate => gamma-L-Glutamyl-L-cysteine. ATP + L-Glutamate + L-Cysteine <=> ADP + Orthophosphate + gamma-L-Glutamyl-L-cysteine (R00894, EC 6.3.2.2). Catalysed by glutamate---cysteine ligase: DSC_00225.
2) gamma-L-Glutamyl-L-cysteine => Glutathione. ATP + gamma-L-Glutamyl-L-cysteine + Glycine <=> ADP + Orthophosphate + Glutathione (R00497, EC 6.3.2.3). Catalysed by glutathione synthase: DSC_05290.

## Further reactions
- NADPH + Glutathione disulfide => NADP+ + Glutathione. 2 Glutathione + NADP+ <=> Glutathione disulfide + NADPH + H+ (R00115, EC 1.8.1.7). Catalysed by glutathione reductase (NADPH): DSC_06555.
- Glutathione => Glutathione disulfide. Hydrogen peroxide + 2 Glutathione <=> Glutathione disulfide + 2 H2O (R00274, EC 1.11.1.9). Catalysed by glutathione peroxidase: DSC_01130, DSC_07775.
- Glutathione => Cys-Gly + L-Glutamate. Glutathione + H2O <=> Cys-Gly + L-Glutamate (R00494, EC 3.4.19.13). Catalysed by gamma-glutamyltranspeptidase / glutathione hydrolase: DSC_03395, DSC_03400, DSC_06365.
- Cys-Gly => Glycine + L-Cysteine. Cys-Gly + H2O <=> L-Cysteine + Glycine (R00899, EC 3.4.11.1). Catalysed by leucyl aminopeptidase: DSC_02645, DSC_14010.
- Glutathione + L-Amino acid => (5-L-Glutamyl)-L-amino acid + Cys-Gly. Glutathione + L-Amino acid <=> Cys-Gly + (5-L-Glutamyl)-L-amino acid (R01262, EC 2.3.2.2). Catalysed by gamma-glutamyltranspeptidase / glutathione hydrolase: DSC_03395, DSC_03400, DSC_06365.
- RX + Glutathione => R-S-Glutathione. RX + Glutathione <=> Halide + R-S-Glutathione (R03522, EC 2.5.1.18). Catalysed by glutathione S-transferase: DSC_09360, DSC_09665, DSC_05080, DSC_00835.
- R-S-Glutathione => R-S-Cysteinylglycine + L-Glutamate. R-S-Glutathione + H2O <=> R-S-Cysteinylglycine + L-Glutamate (R03916, EC 2.3.2.2). Catalysed by gamma-glutamyltranspeptidase / glutathione hydrolase: DSC_03395, DSC_03400, DSC_06365.
- R-S-Cysteinylglycine => S-Substituted L-cysteine + Glycine. R-S-Cysteinylglycine + H2O <=> S-Substituted L-cysteine + Glycine (R04951, EC 3.4.11.1). Catalysed by leucyl aminopeptidase: DSC_02645, DSC_14010.
- Glutathione => Glutathione disulfide. 2 Glutathione + ROOH <=> Glutathione disulfide + H2O + ROH (R12578, EC 1.11.1.27). Catalysed by glutaredoxin/glutathione-dependent peroxiredoxin: DSC_07920.
- NADP+ => NADPH. Isocitrate + NADP+ <=> 2-Oxoglutarate + CO2 + NADPH + H+ (R00267, EC 1.1.1.42). Catalysed by isocitrate dehydrogenase: DSC_01665.
- NADP+ => NADPH. 6-Phospho-D-gluconate + NADP+ <=> D-Ribulose 5-phosphate + CO2 + NADPH + H+ (R01528, EC 1.1.1.44). Catalysed by 6-phosphogluconate dehydrogenase: DSC_14410.
- NADP+ => NADPH. beta-D-Glucose 6-phosphate + NADP+ <=> D-Glucono-1,5-lactone 6-phosphate + NADPH + H+ (R02736, EC 1.1.1.363, 1.1.1.49). Catalysed by glucose-6-phosphate 1-dehydrogenase: DSC_01325, DSC_07140.
- Putrescine => Spermidine. S-Adenosylmethioninamine + Putrescine <=> 5'-Methylthioadenosine + Spermidine (R01920, EC 2.5.1.16). Catalysed by spermidine synthase: DSC_00120.
- Cadaverine => Aminopropylcadaverine. S-Adenosylmethioninamine + Cadaverine <=> 5'-Methylthioadenosine + Aminopropylcadaverine (R08359, EC 2.5.1.16). Catalysed by spermidine synthase: DSC_00120.

## Modules complete in this genome
- Glutathione biosynthesis, glutamate => glutathione (M00118)
